# Propanoate metabolism - Mameliella alba
KEGG pathway malu00640
Organism: Mameliella alba (Prokaryotes > Bacteria > Alphaproteobacteria > Mameliella)
Genes are placed on KEGG's reference pathway by orthology. The organism may not use every step.
Class: Metabolism > Carbohydrate metabolism

Propanoyl-CoA metabolism, propanoyl-CoA => succinyl-CoA (module M00741, complete in this genome)
1. Propanoyl-CoA => (S)-Methylmalonyl-CoA. ATP + Propanoyl-CoA + HCO3- <=> ADP + Orthophosphate + (S)-Methylmalonyl-CoA (R01859, EC 6.4.1.3). Catalysed by propionyl-CoA carboxylase alpha subunit: pccA (KU6B_18290); propionyl-CoA carboxylase beta subunit: pccB (KU6B_18210).
2. (S)-Methylmalonyl-CoA <=> (R)-Methylmalonyl-CoA. (R)-Methylmalonyl-CoA <=> (S)-Methylmalonyl-CoA (R02765, EC 5.1.99.1). Catalysed by methylmalonyl-CoA/ethylmalonyl-CoA epimerase: KU6B_51770.
3. (R)-Methylmalonyl-CoA <=> Succinyl-CoA (R00833, EC 5.4.99.2). Catalysed by methylmalonyl-CoA mutase: KU6B_18340; methylmalonyl-CoA mutase, C-terminal domain: KU6B_18350.

Further reactions
Propenoyl-CoA <=> 3-Hydroxypropionyl-CoA. 3-Hydroxypropionyl-CoA <=> Propenoyl-CoA + H2O (R03045, EC 4.2.1.17). Catalysed by 3-hydroxyacyl-CoA dehydrogenase / enoyl-CoA hydratase / 3-hydroxybutyryl-CoA epimerase: KU6B_12670.
3-Oxopropanoate => Acetyl-CoA. 3-Oxopropanoate + CoA + NAD+ <=> Acetyl-CoA + CO2 + NADH + H+ (R00705, EC 1.2.1.18, 1.2.1.27). Catalysed by malonate-semialdehyde dehydrogenase (acetylating) / methylmalonate-semialdehyde dehydrogenase: KU6B_29790.
3-Oxopropanoate => Acetyl-CoA. 3-Oxopropanoate + CoA + NADP+ <=> Acetyl-CoA + CO2 + NADPH + H+ (R00706, EC 1.2.1.18). Catalysed by malonate-semialdehyde dehydrogenase (acetylating) / methylmalonate-semialdehyde dehydrogenase: KU6B_29790.
(Z)-But-2-ene-1,2,3-tricarboxylate <=> (2S,3R)-3-Hydroxybutane-1,2,3-tricarboxylate. (2S,3R)-3-Hydroxybutane-1,2,3-tricarboxylate <=> (Z)-But-2-ene-1,2,3-tricarboxylate + H2O (R04425, EC 4.2.1.99). Catalysed by aconitate hydratase A / 2-methylisocitrate dehydratase: KU6B_20160.
Propanoyl-CoA <=> Propionyladenylate. Propionyladenylate + CoA <=> AMP + Propanoyl-CoA (R00926, EC 6.2.1.1, 6.2.1.17). Catalysed by acetyl-CoA synthetase: acsA_1 (KU6B_10980), acsA_2 (KU6B_14010), KU6B_23420, KU6B_33370; propionyl-CoA synthetase: acsA_3 (KU6B_44610).
Propionyladenylate <=> Propanoate. ATP + Propanoate <=> Diphosphate + Propionyladenylate (R01354, EC 6.2.1.1, 6.2.1.17). Catalysed by acetyl-CoA synthetase: acsA_1, acsA_2, KU6B_23420, KU6B_33370; propionyl-CoA synthetase: acsA_3.
Propanoyl phosphate <=> Propanoyl-CoA. Propanoyl-CoA + Orthophosphate <=> Propanoyl phosphate + CoA (R00921, EC 2.3.1.8). Catalysed by phosphate acetyltransferase: pta (KU6B_52930).
Thiamin diphosphate + 2-Oxobutanoate => 2-(alpha-Hydroxypropyl)thiamine diphosphate. 2-Oxobutanoate + Thiamin diphosphate <=> 2-(alpha-Hydroxypropyl)thiamine diphosphate + CO2 (R10996, EC 1.2.4.4). Catalysed by 2-oxoisovalerate dehydrogenase E1 component: bkdA (KU6B_35060).
2-(alpha-Hydroxypropyl)thiamine diphosphate + Enzyme N6-(lipoyl)lysine <=> Enzyme N6-(S-propyldihydrolipoyl)lysine + Thiamin diphosphate (R10997, EC 1.2.4.4). Catalysed by 2-oxoisovalerate dehydrogenase E1 component: bkdA.
Enzyme N6-(dihydrolipoyl)lysine => Enzyme N6-(lipoyl)lysine. Enzyme N6-(dihydrolipoyl)lysine + NAD+ <=> Enzyme N6-(lipoyl)lysine + NADH + H+ (R07618, EC 1.8.1.4). Catalysed by dihydrolipoyl dehydrogenase: lpdA (KU6B_02420), KU6B_20750, KU6B_42000.
Propanoate <=> Propanoyl phosphate. ATP + Propanoate <=> ADP + Propanoyl phosphate (R01353, EC 2.7.2.1). Catalysed by acetate kinase: ackA_1 (KU6B_19340), ackA_2 (KU6B_52940).
Propenoyl-CoA => Propanoyl-CoA. Propanoyl-CoA + NADP+ <=> Propenoyl-CoA + NADPH + H+ (R00919, EC 1.3.1.-). Catalysed by acrylyl-CoA reductase (NADPH): KU6B_31740.
3-Oxopropanoate <=> beta-Alanine. L-Alanine + 3-Oxopropanoate <=> Pyruvate + beta-Alanine (R00907, EC 2.6.1.18). Catalysed by beta-alanine--pyruvate transaminase: KU6B_55690.
Acetyl-CoA => Malonyl-CoA. ATP + Acetyl-CoA + HCO3- <=> ADP + Orthophosphate + Malonyl-CoA (R00742, EC 6.4.1.2). Catalysed by acetyl-CoA carboxylase, biotin carboxylase subunit: KU6B_10950; acetyl-CoA carboxylase carboxyl transferase subunit alpha: accA (KU6B_08920); acetyl-CoA carboxylase carboxyl transferase subunit beta: accD (KU6B_02070).
Malonyl-CoA => Acetyl-CoA. Malonyl-CoA <=> Acetyl-CoA + CO2 (R00233, EC 4.1.1.9). Catalysed by malonyl-CoA decarboxylase: KU6B_06440, KU6B_57700.
(S)-Methylmalonate semialdehyde => Propanoyl-CoA. (S)-Methylmalonate semialdehyde + CoA + NAD+ <=> Propanoyl-CoA + CO2 + NADH + H+ (R00935, EC 1.2.1.27). Catalysed by malonate-semialdehyde dehydrogenase (acetylating) / methylmalonate-semialdehyde dehydrogenase: KU6B_29790.
Succinate <=> Succinyl-CoA. ATP + Succinate + CoA <=> ADP + Orthophosphate + Succinyl-CoA (R00405, EC 6.2.1.5). Catalysed by succinyl-CoA synthetase alpha subunit: sucD (KU6B_41920); succinyl-CoA synthetase beta subunit: sucC_3 (KU6B_41880).
2-Hydroxybutanoic acid <=> 2-Oxobutanoate. 2-Hydroxybutanoic acid + NAD+ <=> 2-Oxobutanoate + NADH + H+ (R01000, EC 1.1.1.27). Catalysed by L-lactate dehydrogenase: ldh (KU6B_49650).

Modules complete in this genome
Propanoyl-CoA metabolism, propanoyl-CoA => succinyl-CoA (M00741)
